Pathway: Vancomycin resistance - Vibrio japonicus
KEGG pathway vjp01502
Organism: Vibrio japonicus (Prokaryotes > Bacteria > other Gammaproteobacteria > Vibrio)
Genes are placed on KEGG's reference pathway by orthology. The organism may not use every step.
Class: Human Diseases > Drug resistance: antimicrobial

Vancomycin (VCM) is a glycopeptide antibiotic agent that inhibits the synthesis of peptidolgycan in the production of bacterial cell walls. It is active in most Gram-positive bacteria and acts by binding to the D-Ala-D-Ala C-terminus of pentapeptide, thus blocking the addition of subunits to the peptidoglycan backbone. The resistance to VCM was first described among enterococci in the late 1980s in Europe. Subsequently, vancomycin-resistant enteococci (VRE) have been observed in many countries. The genes encoding resistance are carried on plasmids that can tranfer themselves from cell to cell and on tranponsons that can jump from plamids to the chromosome. Up to now, at least six resistance operon types are characterized, namely VanA, VanB, VanC, VanD, VanE and VanG. The VanA and VanB operons are detected on plasmids or in the chromosome, whereas the rest are found in the chromosome. In addition, Streptomyces, which is non-pathogenic, non-glycopeptide-producing actinomycete, also shows high-level resistance to VCM. In Streptomyces, novel genes (vanK and vanJ) are characterized with no counterparts found in the resistance clusters of pathogenic bacteria. The expression of vancomycin resistance pathway is induced by the VanS-VanR two component system, and D-Ala-D-Lac or D-Ala-D-Ser dipsipeptides are formed in place of D-Ala-D-Ala dipeptide. Thus, VCM cannot bind to pentadepsipeptide[D-Lac] or pentadepsipeptide[D-Ser]. The D-Ala-D-Lac variation shows high levels of resistance to VCM, especially in VanA type, wheras the D-Ala-D-Ser variation shows low levels of resistance. The modified pepidoglycan can interact with cross-linking enzymes (PBPs), thus cell wall is successfully formed.

[Genes]
  NP165_13400: D-alanine--D-alanine ligase [K01921; EC 6.3.2.4]
  alr (NP165_01560): alanine racemase [K01775; EC 5.1.1.1]
  alr (NP165_19255): alanine racemase [K01775; EC 5.1.1.1]
  murF (NP165_02815): UDP-N-acetylmuramoyl-tripeptide--D-alanyl-D-alanine ligase [K01929; EC 6.3.2.10]
  mraY (NP165_02820): phospho-N-acetylmuramoyl-pentapeptide-transferase [K01000; EC 2.7.8.13]
  murG (NP165_02835): undecaprenyldiphospho-muramoylpentapeptide beta-N-acetylglucosaminyltransferase [K02563; EC 2.4.1.227]
